A KEGG organism pathway
Organism: Chitinibacter fontanus (Prokaryotes > Bacteria > Betaproteobacteria > Chitinibacter)
Genes are placed on KEGG's reference pathway by orthology. The organism may not use every step.
Only part of this genome's gene assignments is listed here.

Genes
rnc (HZU75_00900): ribonuclease III [K03685; EC 3.1.26.3]
orn (HZU75_02795): oligoribonuclease [K13288; EC 3.1.-.-]

The pathway described above: Ribosome biogenesis in eukaryotes - Chitinibacter fontanus
KEGG pathway cfon03008
Class: Genetic Information Processing > Translation

Ribosomes are the cellular factories responsible for making proteins. In eukaryotes, ribosome biogenesis involves the production and correct assembly of four rRNAs and about 80 ribosomal proteins. It requires hundreds of factors not present in the mature particle. In the absence of these proteins, ribosome biogenesis is stalled and cell growth is terminated even under optimal growth conditions. The primary pre-rRNA transcript is assembled into the 90S pre-ribosome, which contains both 40S and 60S assembly factors. Within this complex, the pre-rRNA is cleaved. pre-60S ribosomes are subjected to several sequential processing steps in the nucleoplasm involving numerous assembly intermediates before it is exported to the cytoplasm and matured into the 60S ribosomal subunit. The pre-40S ribosome is matured to the small ribosomal subunit in the cytoplasm by cleavage.
